Coenzyme A biosynthesis in Bacillus gobiensis

Class: Cofactor biosynthesis. Proteins placed by automatic annotation (unreviewed entries).

Sub-pathway: CoA from (R)-pantothenate
Step 1 of 5: pantothenate kinase (EC 2.7.1.33). Genes: coaA (AM592_07710, A0A0M3R9I7), coaX (AM592_18285, A0A0M4G013)
  (R)-pantothenate + ATP = (R)-4'-phosphopantothenate + ADP + H(+) [RHEA:16373]
Step 3 of 5: phosphopantothenoylcysteine decarboxylase (EC 4.1.1.36); phosphopantothenate--cysteine ligase (CTP) (EC 6.3.2.5). Genes: coaBC (AM592_04950, A0A0M4GDF2)
  N-[(R)-4-phosphopantothenoyl]-L-cysteine + H(+) = (R)-4'-phosphopantetheine + CO2 [RHEA:16793]
  (R)-4'-phosphopantothenate + L-cysteine + CTP = N-[(R)-4-phosphopantothenoyl]-L-cysteine + CMP + diphosphate + H(+) [RHEA:19397]
Step 4 of 5: pantetheine-phosphate adenylyltransferase (EC 2.7.7.3). Genes: coaD (AM592_04620, A0A0M5JLB7)
  (R)-4'-phosphopantetheine + ATP + H(+) = 3'-dephospho-CoA + diphosphate [RHEA:19801]
Step 5 of 5: dephospho-CoA kinase (EC 2.7.1.24). Genes: coaE (AM592_10535, A0A0M3RB20)
  3'-dephospho-CoA + ATP = ADP + CoA + H(+) [RHEA:18245]
